L-proline biosynthesis in Kocuria sediminis

Class: Amino-acid biosynthesis. Proteins placed by automatic annotation (unreviewed entries).

Sub-pathway: L-glutamate 5-semialdehyde from L-glutamate
Step 1 of 2: glutamate 5-kinase (EC 2.7.2.11). Genes: proB (GMA12_02035, A0A6N8GFF5)
  L-glutamate + ATP = L-glutamyl 5-phosphate + ADP [RHEA:14877]
Step 2 of 2: glutamate-5-semialdehyde dehydrogenase (EC 1.2.1.41). Genes: proA (GMA12_02040, A0A6N8GI61)
  L-glutamate 5-semialdehyde + phosphate + NADP(+) = L-glutamyl 5-phosphate + NADPH + H(+) [RHEA:19541]

Sub-pathway: L-proline from L-glutamate 5-semialdehyde
Step 1 of 1: pyrroline-5-carboxylate reductase (EC 1.5.1.2). Genes: proC (GMA12_03465, A0A6N8GIW1)
  L-proline + NAD(+) = (S)-1-pyrroline-5-carboxylate + NADH + 2 H(+) [RHEA:14105]
  L-proline + NADP(+) = (S)-1-pyrroline-5-carboxylate + NADPH + 2 H(+) [RHEA:14109]

Not placed at a step:
Other members. Genes: rocD (GMA12_17065, A0A6N8GRK0)
